One subsystem of KBase model GCF_001652565.1, a genome-scale metabolic model of Shinella sp. HZN7: 3 reactions and 12 genes.
The model file names no subsystems; reactions are grouped by the subsystem or pathway that their identifiers have in BiGG, VMH, KEGG or MetaCyc, so a group may be only a fragment of its pathway.

1. Sedoheptulose 1,7-bisphosphate D-glyceraldehyde-3-phosphate-lyase, EC 4.1.2.-, 4.1.2.13
   Sedoheptulose 1,7-bisphosphate <-> Glycerone-phosphate + D-Erythrose4-phosphate  (cytosol)
   Genes: shn_RS24860 or shn_RS26280
   KEGG R01829

2. D-Fructose 6-phosphate:D-glyceraldehyde-3-phosphate glycolaldehyde transferase, EC 2.2.1.1
   D-fructose-6-phosphate + Glyceraldehyde3-phosphate <-> D-Xylulose5-phosphate + D-Erythrose4-phosphate  (cytosol)
   Genes: shn_RS15125 or (shn_RS03050 and shn_RS26175 and shn_RS27070) or (shn_RS26170 and shn_RS03055 and shn_RS27075)
   KEGG R01067

3. D-fructose-6-phosphate D-erythrose-4-phosphate-lyase (adding phosphate; acetyl-phosphate-forming), EC 4.1.2.22
   Phosphate + D-fructose-6-phosphate -> H2O + Acetylphosphate + D-Erythrose4-phosphate  (cytosol)
   Genes: shn_RS20375 and shn_RS32160 and shn_RS30005
   KEGG R00761

Subsystem: Carbon fixation in photosynthetic organisms